spermine biosynthesis

Organism: Arabidopsis thaliana Ler
Source: LerCyc enzyme list, placed on PMN pathways by enzyme name (computationally predicted pathway/genome database)

Identifier: ARGSPECAT-PWY
Pathway class: Amide, Amidine, Amine, and Polyamine Biosynthesis
Part of: superpathway of polyamine biosynthesis
Linked pathways: spermine -> β-alanine biosynthesis; S-adenosyl-L-methionine -> S-adenosyl-L-methionine biosynthesis; spermidine -> spermidine biosynthesis I
Evidence in the reference record: experimental
References: PMID 3157043, 9573363

Summary (from the reference record of this pathway):
General Information: The polyamines (the most common of which are putrescine, spermidine and spermine) are a group of positively charged organic polycations that are involved in many biological processes, including binding to nucleic acids, stabilizing membranes, and stimulating several enzymes. In plants, polyamines have been involved in senescence and morphogenesis [PMID 11537482]. Their specific molecular functions in vivo are however not yet fully understood. putrescine and spermidine are found in all life forms, and spermine is found mostly in eukaryotes. spermine is formed by the addition of a propylamine moiety to spermidine, catalyzed by an aminopropyltransferase termed spermine synthase. The propylamine group is transferred from S-adenosyl 3-(methylthio)propylamine, which is produced by the action of the pyruvoyl-containing enzyme adenosylmethionine decarboxylase. The other product of the aminopropyltransferase reaction is S-methyl-5'-thioadenosine (MTA), which is recycled back to L-methionine.

Steps:
1. S-adenosyl-L-methionine + H+ => S-adenosyl 3-(methylsulfanyl)propylamine + CO2 (EC 4.1.1.50; SAMDECARB-RXN)
   enzyme: S-adenosylmethionine decarboxylase, encoded by GENE-AXX17_AT3G18760, GENE-AXX17_AT5G18760, GENE-AXX17_AT3G27520, GENE-AXX17_AT3G01690, GENE-AXX17_AT3G28460, GENE-AXX17_ATUG04540, GENE-AXX17_AT5G15520
2. spermidine + S-adenosyl 3-(methylsulfanyl)propylamine => H+ + spermine + S-methyl-5'-thioadenosine (EC 2.5.1.22; SPERMINE-SYNTHASE-RXN)
   enzyme: spermine synthase, encoded by GENE-AXX17_AT5G52050, GENE-AXX17_AT5G19450

Genes (9): GENE-AXX17_AT3G18760, GENE-AXX17_AT5G18760, GENE-AXX17_AT3G27520, GENE-AXX17_AT3G01690, GENE-AXX17_AT3G28460, GENE-AXX17_ATUG04540, GENE-AXX17_AT5G15520, GENE-AXX17_AT5G52050, GENE-AXX17_AT5G19450
